Glycolysis in Priestia megaterium QM B1551

Class: Carbohydrate degradation. Proteins placed by automatic annotation (unreviewed entries).

Sub-pathway: D-glyceraldehyde 3-phosphate and glycerone phosphate from D-glucose
Step 2 of 4: glucose-6-phosphate isomerase (EC 5.3.1.9). Genes: pgi (BMQ_4937, D5DUM7)
  alpha-D-glucose 6-phosphate = beta-D-fructose 6-phosphate [RHEA:11816]
Step 3 of 4: 6-phosphofructokinase (EC 2.7.1.11). Genes: pfkA (BMQ_3992, D5DPB6), pfkA (BMQ_1648, D5E2Q2)
  beta-D-fructose 6-phosphate + ATP = beta-D-fructose 1,6-bisphosphate + ADP + H(+) [RHEA:16109]

Sub-pathway: D-glyceraldehyde 3-phosphate from glycerone phosphate
Step 1 of 1: triose-phosphate isomerase (EC 5.3.1.1). Genes: tpiA (BMQ_5048, D5DVF5)
  D-glyceraldehyde 3-phosphate = dihydroxyacetone phosphate [RHEA:18585]

Sub-pathway: pyruvate from D-glyceraldehyde 3-phosphate
Step 2 of 5: phosphoglycerate kinase (EC 2.7.2.3). Genes: pgk (BMQ_5049, D5DVF6)
  (2R)-3-phosphoglycerate + ATP = (2R)-3-phospho-glyceroyl phosphate + ADP [RHEA:14801]
Step 3 of 5: phosphoglycerate mutase (2,3-diphosphoglycerate-dependent) (EC 5.4.2.11); phosphoglycerate mutase (2,3-diphosphoglycerate-independent) (EC 5.4.2.12). Genes: gpmA (BMQ_0554, D5DYW9)
  (2R)-2-phosphoglycerate = (2R)-3-phosphoglycerate [RHEA:15901]
Step 4 of 5: phosphopyruvate hydratase (EC 4.2.1.11). Genes: eno (BMQ_5046, D5DVF3)
  (2R)-2-phosphoglycerate = phosphoenolpyruvate + H2O [RHEA:10164]
Step 5 of 5: pyruvate kinase (EC 2.7.1.40). Genes: pyk (BMQ_4774, D5DTV0)
  pyruvate + ATP = phosphoenolpyruvate + ADP + H(+) [RHEA:18157]
